Ubiquinone biosynthesis in Achromobacter aloeverae

Class: Cofactor biosynthesis. Proteins placed by automatic annotation (unreviewed entries).

Member: chorismate lyase (EC 4.1.3.40). Genes: ubiC (C7R54_09370, A0A4Q1HME4)
  chorismate = 4-hydroxybenzoate + pyruvate [RHEA:16505]
Member: 4-hydroxybenzoate polyprenyltransferase (EC 2.5.1.39). Genes: ubiA (C7R54_17685, A0A4Q1HH73)
  all-trans-octaprenyl diphosphate + 4-hydroxybenzoate = 4-hydroxy-3-(all-trans-octaprenyl)benzoate + diphosphate [RHEA:27782]
Member: 2-methoxy-6-polyprenyl-1,4-benzoquinol methylase (EC 2.1.1.201); demethylmenaquinone methyltransferase (EC 2.1.1.163). Genes: ubiE (C7R54_25225, A0A4Q1HFN0)
  a 2-methoxy-6-(all-trans-polyprenyl)benzene-1,4-diol + S-adenosyl-L-methionine = a 5-methoxy-2-methyl-3-(all-trans-polyprenyl)benzene-1,4-diol + S-adenosyl-L-homocysteine + H(+) [RHEA:28286]
  a 2-demethylmenaquinol + S-adenosyl-L-methionine = a menaquinol + S-adenosyl-L-homocysteine + H(+) [RHEA:42640]
Member: 4-hydroxy-3-polyprenylbenzoate decarboxylase (EC 4.1.1.98). Genes: ubiD (C7R54_23460, A0A4Q1HDI7)
  a 4-hydroxy-3-(all-trans-polyprenyl)benzoate + H(+) = a 2-(all-trans-polyprenyl)phenol + CO2 [RHEA:41680]
Member: 3-demethylubiquinol 3-O-methyltransferase (EC 2.1.1.64); 2-polyprenyl-6-hydroxyphenol methylase (EC 2.1.1.222). Genes: ubiG (C7R54_26230, A0A4Q1HD07)
  a 3-demethylubiquinol + S-adenosyl-L-methionine = a ubiquinol + S-adenosyl-L-homocysteine + H(+) [RHEA:44380]
  a 3-(all-trans-polyprenyl)benzene-1,2-diol + S-adenosyl-L-methionine = a 2-methoxy-6-(all-trans-polyprenyl)phenol + S-adenosyl-L-homocysteine + H(+) [RHEA:31411]
Member: 3-demethoxyubiquinol 3-hydroxylase (EC 1.14.99.60). Genes: coq7 (C7R54_13625, A0A4Q1HMU8)
  a 5-methoxy-2-methyl-3-(all-trans-polyprenyl)benzene-1,4-diol + AH2 + O2 = a 3-demethylubiquinol + A + H2O [RHEA:50908]
Other members. Genes: C7R54_27775 (A0A4Q1HCA9), C7R54_25210 (A0A4Q1HEW8), ubiJ (C7R54_25215, A0A4Q1HFT2), C7R54_18850 (A0A4Q1HK33), ubiK (C7R54_03610, A0A4V1MSQ3)
